A KEGG organism pathway
Organism: Enterococcus gallinarum (Prokaryotes > Bacteria > Bacilli > Enterococcus)
Projected from a reference pathway through KEGG orthologs, so not all of it need apply to this organism.

Interactions and regulation (reference wiring, genes placed by orthology):
Orthophosphate is linked to AL523_09565 [phoR] (relation type not given).
AL523_09565 [phoR] activates AL523_09570 [phoB1] by phosphorylation.
Potassium cation activates AL523_15960 [kdpD].
AL523_15960 [kdpD] activates AL523_15955 [kdpE] by phosphorylation.
AL523_15955 [kdpE] induces expression of AL523_15975 [kdpA], kdpB and AL523_15965 [kdpC].
Bacitracin/Ramoplanin A2/Vancomycin is linked to AL523_10790 [liaS] (relation type not given).
AL523_10790 [liaS] activates AL523_10795 [liaR] by phosphorylation.
AL523_10795 [liaR] induces expression of AL523_10790 [liaS] and AL523_10795 [liaR].
walK activates AL523_08990 [vicR] by phosphorylation.
Bacitracin is linked to the complex of AL523_12110 [braE] + AL523_12105 [braD] (relation type not given).
rpoN induces expression of AL523_15815 [pilA].
AL523_15065 [yxdK] activates AL523_15070 [yxdJ] by phosphorylation.
AL523_15070 [yxdJ] induces expression of AL523_15060 [yxdL] and AL523_15055 [yxdM].
AL523_02690 [ciaH]/AL523_03010 [ciaH] inhibits AL523_02685 [ciaR].
AL523_02685 [ciaR] induces expression of AL523_02685 [ciaR] and AL523_02690 [ciaH]/AL523_03010 [ciaH].
The complex of AL523_05700 [cheA] + AL523_05675 [mcp]/AL523_05535 [mcp] + AL523_05680 [cheW]/AL523_05715 [cheW] activates AL523_05710 [cheY] and AL523_05690 [cheB] by phosphorylation.
AL523_05690 [cheB] inhibits AL523_05675 [mcp]/AL523_05535 [mcp] by demethylation.
AL523_05695 [cheR] activates AL523_05675 [mcp]/AL523_05535 [mcp] by methylation.
AL523_09445 [vanSC]/AL523_17440 [vanSC] activates vanR/AL523_17445 [vanRC] by phosphorylation.
vanR/AL523_17445 [vanRC] induces expression of AL523_09455 [vanT], AL523_11840 [vanY], AL523_09465 [vanC] and vanXY.
AL523_09945 [arlS] activates AL523_09940 [arlR] by phosphorylation.
AL523_07220 [yesM] group (AL523_07220 [yesM], AL523_05295 [yesM], AL523_16280 [yesM], AL523_16605 [yesM], AL523_00865 [yesM], AL523_01365 [yesM]) activates AL523_07215 [yesN] group (AL523_07215 [yesN], AL523_05300 [yesN], AL523_16275 [yesN], AL523_16600 [yesN], AL523_00870 [yesN], AL523_01385 [yesN], AL523_11685 [yesN], AL523_02460 [yesN]) by phosphorylation.
flgM inhibits AL523_05655 [fliA].
AL523_12110 [braE] activates AL523_03045 [braS]/AL523_12100 [braS].
AL523_03045 [braS]/AL523_12100 [braS] activates AL523_03050 [braR]/AL523_12095 [braR] by phosphorylation.
AL523_03050 [braR]/AL523_12095 [braR] induces expression of AL523_12105 [braD], AL523_12110 [braE], AL523_11470 [bceA] and AL523_11475 [bceB].

Genes:
AL523_09565: two-component sensor histidine kinase [K07636; EC 2.7.13.3]
AL523_09570: DNA-binding response regulator [K07658]
AL523_09560: phosphate ABC transporter substrate-binding protein [K02040]
AL523_15195: phosphate ABC transporter substrate-binding protein [K02040]
AL523_04145: DNA-binding response regulator [K07659]
AL523_17035: PDZ domain-containing protein [K04771; EC 3.4.21.107]
AL523_05750: flagellin [K02406]
AL523_05655: FliA/WhiG family RNA polymerase sigma factor [K02405]
AL523_05545: flagellar motor protein MotA [K02556]
AL523_15960: sensor histidine kinase KdpD [K07646; EC 2.7.13.3]
AL523_15955: DNA-binding response regulator [K07667]
AL523_15975: potassium-transporting ATPase subunit KdpA [K01546]
kdpB (AL523_15970): K(+)-transporting ATPase subunit B [K01547; EC 7.2.2.6]
AL523_15965: potassium-transporting ATPase subunit C [K01548]
AL523_12290: DNA-binding response regulator [K07775]
walK (AL523_08995): cell wall metabolism sensor histidine kinase WalK [K07652; EC 2.7.13.3]
AL523_08990: DNA-binding response regulator [K07668]
AL523_05045: chromosomal replication initiator protein DnaA [K02313]
AL523_11470: ABC transporter ATP-binding protein [K11631]
AL523_11475: ABC transporter permease [K11632]
AL523_12110: ABC transporter permease [K19084]
AL523_12105: ABC transporter ATP-binding protein [K19083]
AL523_03045: sensor histidine kinase [K19081; EC 2.7.13.3]
AL523_12100: sensor histidine kinase [K19081; EC 2.7.13.3]
AL523_03050: DNA-binding response regulator [K19082]
AL523_12095: DNA-binding response regulator [K19082]
AL523_15625: bifunctional lysylphosphatidylglycerol flippase/synthetase MprF [K14205; EC 2.3.2.3]
AL523_15065: sensor histidine kinase [K11633; EC 2.7.13.3]
AL523_15070: DNA-binding response regulator [K11634]
AL523_15060: ABC transporter ATP-binding protein [K11635]
AL523_15055: ABC transporter permease [K11636]
AL523_02690: sensor histidine kinase [K14982; EC 2.7.13.3]
AL523_03010: sensor histidine kinase [K14982; EC 2.7.13.3]
AL523_02685: DNA-binding response regulator [K14983]
AL523_09445: sensor histidine kinase [K18350; EC 2.7.13.3]
AL523_17440: sensor histidine kinase [K18350; EC 2.7.13.3]
vanR (AL523_09450): VanC-type vancomycin resistance DNA-binding response regulator VanR [K18349]
AL523_17445: DNA-binding response regulator [K18349]
AL523_11840: D-alanyl-D-alanine carboxypeptidase family protein [K07260; EC 3.4.17.14]
AL523_09465: D-alanine--D-serine ligase [K18856; EC 6.3.2.35]
vanXY (AL523_09460): D,D-carboxypeptidase/D,D-dipeptidase VanXY [K18866; EC 3.4.13.22, 3.4.17.14]
AL523_09455: membrane-bound serine racemase VanT [K18348; EC 5.1.1.18, 5.1.1.1]
AL523_09945: sensor histidine kinase [K18940; EC 2.7.13.3]
AL523_09940: DNA-binding response regulator [K18941]
citC (AL523_04180): [citrate (pro-3S)-lyase] ligase [K01910; EC 6.2.1.22]
citD (AL523_04185): citrate lyase acyl carrier protein [K01646]
citE (AL523_04190): citrate (pro-3S)-lyase subunit beta [K01644; EC 4.1.3.34]
citF (AL523_04195): citrate lyase subunit alpha [K01643; EC 2.8.3.10]
citX (AL523_04200): citrate lyase holo-[acyl-carrier protein] synthase [K05964; EC 2.7.7.61]
citG (AL523_04150): triphosphoribosyl-dephospho-CoA synthase CitG [K05966; EC 2.4.2.52]
AL523_08095: NADP-dependent malic enzyme [K00027; EC 1.1.1.38]
AL523_04120: citrate:sodium symporter [K11616]
AL523_08100: malate permease [K11616]
AL523_11260: two-component sensor histidine kinase [K07778; EC 2.7.13.3]
AL523_10790: sensor histidine kinase [K11617; EC 2.7.13.3]
AL523_10795: DNA-binding response regulator [K11618]
AL523_10785: hypothetical protein [K11622]
AL523_11445: P-II family nitrogen regulator [K04751]
glnA (AL523_08480): type I glutamate--ammonia ligase [K01915; EC 6.3.1.2]
rpoN (AL523_00485): RNA polymerase sigma-54 factor [K03092]
AL523_15815: prepilin-type N-terminal cleavage/methylation domain-containing protein [K02650]
AL523_05695: protein-glutamate O-methyltransferase CheR [K00575; EC 2.1.1.80]
AL523_05675: chemotaxis protein [K03406]
AL523_05535: methyl-accepting chemotaxis protein [K03406]
AL523_05680: chemotaxis protein CheW [K03408]
AL523_05715: chemotaxis protein CheW [K03408]
AL523_05700: chemotaxis protein CheA [K03407; EC 2.7.13.3]
AL523_05710: response regulator [K03413]
AL523_05690: chemotaxis response regulator protein-glutamate methylesterase [K03412; EC 3.1.1.61, 3.5.1.44]
AL523_04140: two-component sensor histidine kinase [K13587; EC 2.7.13.3]
AL523_07220: ATP-binding protein [K07718; EC 2.7.13.3]
AL523_05295: sensor histidine kinase [K07718; EC 2.7.13.3]
AL523_16280: sensor histidine kinase [K07718; EC 2.7.13.3]
AL523_16605: sensor histidine kinase [K07718; EC 2.7.13.3]
AL523_00865: sensor histidine kinase [K07718; EC 2.7.13.3]
AL523_01365: sensor histidine kinase [K07718; EC 2.7.13.3]
AL523_07215: DNA-binding response regulator [K07720]
AL523_05300: DNA-binding response regulator [K07720]
AL523_16275: DNA-binding response regulator [K07720]
AL523_16600: DNA-binding response regulator [K07720]
AL523_00870: DNA-binding response regulator [K07720]
AL523_01385: DNA-binding response regulator [K07720]
AL523_11685: AraC family transcriptional regulator [K07720]
AL523_02460: AraC family transcriptional regulator [K07720]
AL523_05425: cytochrome ubiquinol oxidase subunit I [K00425; EC 7.1.1.7]
cydB (AL523_05430): cytochrome d ubiquinol oxidase subunit II [K00426; EC 7.1.1.7]
AL523_06945: low molecular weight phosphotyrosine protein phosphatase [K25307; EC 3.1.3.48]
AL523_11950: UDP-N-acetylglucosamine 2-epimerase (non-hydrolyzing) [K01791; EC 5.1.3.14]
AL523_07995: UDP-N-acetylglucosamine 2-epimerase (non-hydrolyzing) [K01791; EC 5.1.3.14]
AL523_07955: nucleotide sugar dehydrogenase [K02472; EC 1.1.1.336]
AL523_11720: pectin esterase [K01051; EC 3.1.1.11]
flgM (AL523_05730): flagellar biosynthesis anti-sigma factor FlgM [K02398]

Name of this pathway: Two-component system - Enterococcus gallinarum
KEGG pathway ega02020
Class: Environmental Information Processing > Signal transduction

Two-component signal transduction systems enable bacteria to sense, respond, and adapt to changes in their environment or in their intracellular state. Each two-component system consists of a sensor protein-histidine kinase (HK) and a response regulator (RR). In the prototypical two-component pathway, the sensor HK phosphorylates its own conserved His residue in response to a signal(s) in the environment. Subsequently, the phosphoryl group of HK is transferred onto a specific Asp residue on the RR. The activated RR can then effect changes in cellular physiology, often by regulating gene expression. Two-component pathways thus often enable cells to sense and respond to stimuli by inducing changes in transcription.

Modules complete in this genome:
Vancomycin resistance, D-Ala-D-Ser type (M00652)
